Organism: Pisum sativum
Source: MapMan bin assignment (PLAZA 5.0)

Genes assigned to this bin (1):
- Psat1g053760

MapMan bin: Vesicle trafficking > post-Golgi trafficking > vesicle tethering > Golgin-mediated tethering > golgin (GC6)
Identifier: 22.3.4.10.7
Parent bin: Vesicle trafficking > post-Golgi trafficking > vesicle tethering > Golgin-mediated tethering
